Organism: Hymenobacter chitinivorans DSM 11115. Proteins placed by automatic annotation (unreviewed entries).

Member: tRNA (guanine(46)-N(7))-methyltransferase (EC 2.1.1.33). Genes: trmB (CLV45_1818, A0A2M9BR56)
  guanosine(46) in tRNA + S-adenosyl-L-methionine = N(7)-methylguanosine(46) in tRNA + S-adenosyl-L-homocysteine [RHEA:42708]

Pathway: N(7)-methylguanine-tRNA biosynthesis (trna modification) in Hymenobacter chitinivorans DSM 11115.
